A KEGG organism pathway
Organism: Acaryochloris sp. 'Moss Beach' (Prokaryotes > Bacteria > Cyanobacteriota > Acaryochloris)
The steps and any description are KEGG's general ones. This genome's genes are matched to them by orthology.

Reaction sequence 1
1) UDP-glucose => UDP-glucuronate. UDP-glucose + H2O + 2 NAD+ <=> UDP-glucuronate + 2 NADH + 2 H+ (R00286, EC 1.1.1.22). Catalysed by UDPglucose 6-dehydrogenase: HRE53_09495.
2) UDP-glucuronate <=> UDP-D-galacturonate (R01385, EC 5.1.3.6). Catalysed by UDP-glucuronate 4-epimerase: HRE53_01125.

Further reactions
D-Glucuronolactone <=> D-Glucarate. D-Glucuronolactone + NAD+ + 2 H2O <=> D-Glucarate + NADH + H+ (R02957, EC 1.2.1.3). Catalysed by aldehyde dehydrogenase (NAD+): HRE53_12515.
2,5-Dioxopentanoate <=> 2-Oxoglutarate. 2,5-Dioxopentanoate + NADP+ + H2O <=> 2-Oxoglutarate + NADPH + H+ (R00264, EC 1.2.1.3). Catalysed by aldehyde dehydrogenase (NAD+): HRE53_12515.

Name of this pathway: Ascorbate and aldarate metabolism - Acaryochloris sp. 'Moss Beach'
KEGG pathway acam00053
Class: Metabolism > Carbohydrate metabolism

Modules complete in this genome
UDP-GlcA/GalA biosynthesis, UDP-Glc => UDP-GlcA => UDP-GalA (M00999)
